AGORA2 Escherichia coli 536A: Cell wall biosynthesis
Organism: Escherichia coli 536A
36 reactions and 22 genes.

1. Ethanolamine ammonia-lyase (ETHAAL), EC 4.3.1.7
   Ethanolamine => Acetaldehyde + Ammonium  (cytosol)
   Genes: Escherichia_coli_536A__.RAST.CDS.3428 or Escherichia_coli_536A__.RAST.CDS.3429
   Rhea 15316; KEGG R00749; MetaNetX MNXR97968

2. glucosamine-1-phosphate N-acetyltransferase (G1PACT), EC 2.3.1.157
   Acetyl-CoA + D-Glucosamine 1-phosphate => N-Acetyl-D-glucosamine 1-phosphate + CoA + H+  (cytosol)
   Genes: 562.374.1964_5_4.peg
   MetaNetX MNXR2417

3. glutamine synthetase (uaaAgld) (GLNSP1), EC 6.3.1.2
   ATP + Ammonium + Undecaprenyl-diphospho-N-acetylmuramoyl-(N-acetylglucosamine)-L-alanyl-D-glutamyl-L-lysyl-D-alanyl-D-alanine => ADP + H+ + phosphate + Undecaprenyl-diphospho-N-acetylmuramoyl-(N-acetylglucosamine)-L-alanyl-D-glutaminyl-L-lysyl-D-alanyl-D-alanine  (cytosol)
   Genes: Escherichia_coli_536A__.RAST.CDS.954
   MetaNetX MNXR83019

4. 3-hydroxybutyryl-CoA dehydrogenase (HBCD), EC 1.1.1.157
   3-hydroxyadipyl-CoA + NAD+ => 2 H+ + NADH + 3-Oxoadipyl-CoA  (cytosol)

5. Hexadecanoyl(palmitoyl)-glycerol-3-phosphate O-acyltransferase (HDG3PACT)
   Glycerol 3-phosphate + fa6coa,Iso-C16:0 CoA Isohexadecanoyl-CoA <=> 1-hexadecanoyl-sn-glycerol 3-phosphate + CoA  (cytosol)
   Genes: Escherichia_coli_536A__.RAST.CDS.1575 or (Escherichia_coli_536A__.RAST.CDS.3609 and Escherichia_coli_536A__.RAST.CDS.4104)
   MetaNetX MNXR80496

6. phosphoglucosamine mutase (PGAMT), EC 5.4.2.10
   D-Glucosamine 1-phosphate <=> D-Glucosamine 6-phosphate  (cytosol)
   Genes: 562.374.4760_3.peg
   MetaNetX MNXR4183

7. Stearoyl-glycerol-3-phosphate O-acyltransferase (SGAT)
   Glycerol 3-phosphate + Stearoyl-CoA (n-C18:0CoA) => 1-octadecanoyl-sn-glycerol 3-phosphate + CoA  (cytosol)
   Genes: Escherichia_coli_536A__.RAST.CDS.1575 or (Escherichia_coli_536A__.RAST.CDS.4104 and Escherichia_coli_536A__.RAST.CDS.3609)
   MetaNetX MNXR92341

8. Tetradecanoyl-CoA(myristoyl)-glycerol-3-phosphate O-acyltransferase (TDG3PACT)
   Glycerol 3-phosphate + Tetradecanoyl-CoA (n-C14:0CoA) <=> 1-tetradecanoyl-sn-glycerol 3-phosphate + CoA  (cytosol)
   Genes: Escherichia_coli_536A__.RAST.CDS.1575 or (Escherichia_coli_536A__.RAST.CDS.3609 and Escherichia_coli_536A__.RAST.CDS.4104)
   MetaNetX MNXR28660

9. dTDP-4-amino-4,6-dideoxy-D-glucose transaminase (TDPAGTA), EC 2.6.1.59
   dTDP-4-dehydro-6-deoxy-alpha-D-glucose(2-) + L-glutamate => 2-Oxoglutarate + dTDP-4-amino-4,6-dideoxy-D-galactose  (cytosol)
   Genes: Escherichia_coli_536A__.RAST.CDS.1792
   MetaNetX MNXR76035

10. dTDP-4-amino-4,6-dideoxy-D-glucose acetyltransferase (TDPADGAT), EC 2.3.1.210
   Acetyl-CoA + dTDP-4-amino-4,6-dideoxy-D-galactose => CoA + dTDP-4-acetamido-4,6-dideoxy-D-galactose + H+  (cytosol)
   Genes: Escherichia_coli_536A__.RAST.CDS.1793
   MetaNetX MNXR94268

11. DTDP-4-Dehydrorhamnose 3, 5-Epimerase (TDPDRE), EC 5.1.3.13
   dTDP-4-dehydro-6-deoxy-alpha-D-glucose(2-) => dTDP-4-dehydro-6-deoxy-L-mannose(2-)  (cytosol)
   MetaNetX MNXR74752

12. myristoyl-lipoteichoic acid synthesis (n=24), linked, N-acetylglucosamine substituted (TECA5S140), EC 2.7.8.-
   Myristoyllipoteichoic acid (n=24), linked, unsubstituted + 24 UDP-N-acetyl-alpha-D-glucosamine(2-) <=> 24 H+ + Myristoyllipoteichoic acid (n=24), linked, N-acetyl-D-glucosamine + 24 UDP  (cytosol)
   Genes: Escherichia_coli_536A__.RAST.CDS.1799
   MetaNetX MNXR67455

13. palmitoyl-lipoteichoic acid synthesis (n=24), linked, N-acetylglucosamine substituted (TECA5S160), EC 2.7.8.-
   Palmitoyllipoteichoic acid (n=24), linked, unsubstituted + 24 UDP-N-acetyl-alpha-D-glucosamine(2-) <=> 24 H+ + Palmitoyllipoteichoic acid (n=24), linked, N-acetyl-D-glucosamine + 24 UDP  (cytosol)
   Genes: Escherichia_coli_536A__.RAST.CDS.1799
   MetaNetX MNXR67454

14. stearoyl-lipoteichoic acid synthesis (n=24), linked, N-acetylglucosamine substituted (TECA5S180), EC 2.7.8.-
   Stearoyllipoteichoic acid (n=24), linked, unsubstituted + 24 UDP-N-acetyl-alpha-D-glucosamine(2-) <=> 24 H+ + Stearoyllipoteichoic acid (n=24), linked, N-acetyl-D-glucosamine + 24 UDP  (cytosol)
   Genes: Escherichia_coli_536A__.RAST.CDS.1799
   MetaNetX MNXR67456

15. anteisopentadecanoyl-lipoteichoic acid synthesis (n=24), linked, N-acetylglucosamine substituted (TECA5SAI15), EC 2.7.8.-
   Anteisopentadecanoyllipoteichoic acid (n=24), linked, unsubstituted + 24 UDP-N-acetyl-alpha-D-glucosamine(2-) <=> Anteisopentadecanoyllipoteichoic acid (n=24), linked, N-acetyl-D-glucosamine + 24 H+ + 24 UDP  (cytosol)
   Genes: Escherichia_coli_536A__.RAST.CDS.1799
   MetaNetX MNXR67461

16. anteisoheptadecanoyl-lipoteichoic acid synthesis (n=24), linked, N-acetylglucosamine substituted (TECA5SAI17), EC 2.7.8.-
   Anteisoheptadecanoyllipoteichoic acid (n=24), linked, unsubstituted + 24 UDP-N-acetyl-alpha-D-glucosamine(2-) <=> Anteisoheptadecanoyllipoteichoic acid (n=24), linked, N-acetyl-D-glucosamine + 24 H+ + 24 UDP  (cytosol)
   Genes: Escherichia_coli_536A__.RAST.CDS.1799
   MetaNetX MNXR67458

17. isotetradecanoyl-lipoteichoic acid synthesis (n=24), linked, N-acetylglucosamine substituted (TECA5SI14), EC 2.7.8.-
   Isotetradecanoyllipoteichoic acid (n=24), linked, unsubstituted + 24 UDP-N-acetyl-alpha-D-glucosamine(2-) <=> 24 H+ + Isotetradecanoyllipoteichoic acid (n=24), linked, N-acetyl-D-glucosamine + 24 UDP  (cytosol)
   Genes: Escherichia_coli_536A__.RAST.CDS.1799
   MetaNetX MNXR67459

18. isopentadecanoyl-lipoteichoic acid synthesis (n=24), linked, N-acetylglucosamine substituted (TECA5SI15), EC 2.7.8.-
   Isopentadecanoyllipoteichoic acid (n=24), linked, unsubstituted + 24 UDP-N-acetyl-alpha-D-glucosamine(2-) <=> 24 H+ + Isopentadecanoyllipoteichoic acid (n=24), linked, N-acetyl-D-glucosamine + 24 UDP  (cytosol)
   Genes: Escherichia_coli_536A__.RAST.CDS.1799
   MetaNetX MNXR67460

19. isohexadecanoyl-lipoteichoic acid synthesis (n=24), linked, N-acetylglucosamine substituted (TECA5SI16), EC 2.7.8.-
   Isohexadecanoyllipoteichoic acid (n=24), linked, unsubstituted + 24 UDP-N-acetyl-alpha-D-glucosamine(2-) <=> 24 H+ + Isohexadecanoyllipoteichoic acid (n=24), linked, N-acetyl-D-glucosamine + 24 UDP  (cytosol)
   Genes: Escherichia_coli_536A__.RAST.CDS.1799
   MetaNetX MNXR67462

20. isoheptadecanoyl-lipoteichoic acid synthesis (n=24), linked, N-acetylglucosamine substituted (TECA5SI17), EC 2.7.8.-
   Isoheptadecanoyllipoteichoic acid (n=24), linked, unsubstituted + 24 UDP-N-acetyl-alpha-D-glucosamine(2-) <=> 24 H+ + Isoheptadecanoyllipoteichoic acid (n=24), linked, N-acetyl-D-glucosamine + 24 UDP  (cytosol)
   Genes: Escherichia_coli_536A__.RAST.CDS.1799
   MetaNetX MNXR67457

21. UDP-N-acetylenolpyruvoylglucosamine reductase (UAPGR), EC 1.1.1.158
   H+ + NADPH + UDP-N-acetyl-3-O-(1-carboxyvinyl)-D-glucosamine => NADP+ + UDP-N-acetylmuramate  (cytosol)
   Genes: Escherichia_coli_536A__.RAST.CDS.81
   MetaNetX MNXR55988

22. UDP-N-acetylmuramoyl-L-alanine synthetase (UAMAS), EC 6.3.2.8
   L-alanine + ATP + UDP-N-acetylmuramate => ADP + H+ + phosphate + UDP-N-acetylmuramoyl-L-alanine  (cytosol)
   Genes: Escherichia_coli_536A__.RAST.CDS.592
   MetaNetX MNXR55986

23. UDP-N-acetylmuramoyl-L-alanyl-D-glutamate synthetase (UAMAGS), EC 6.3.2.9
   ATP + D-Glutamate + UDP-N-acetylmuramoyl-L-alanine => ADP + H+ + phosphate + UDP-N-acetylmuramoyl-L-alanyl-D-glutamate  (cytosol)
   Genes: Escherichia_coli_536A__.RAST.CDS.595
   MetaNetX MNXR5205

24. UDP-N-acetylmuramoyl-L-alanyl-D-glutamyl-meso-2,6-diaminopimelate synthetase (UAAGDS), EC 6.3.2.13
   meso-2,6-Diaminoheptanedioate + ATP + UDP-N-acetylmuramoyl-L-alanyl-D-glutamate => ADP + H+ + phosphate + UDP-N-acetylmuramoyl-L-alanyl-D-gamma-glutamyl-meso-2,6-diaminopimelate  (cytosol)
   Genes: Escherichia_coli_536A__.RAST.CDS.598
   MetaNetX MNXR5186

25. UDP-N-acetylmuramoyl-L-alanyl-D-glutamyl-meso-2,6-diaminopimeloyl-D-alanyl-D-alanine synthetase (UGMDDS), EC 6.3.2.15
   D-Alanyl-D-alanine + ATP + UDP-N-acetylmuramoyl-L-alanyl-D-gamma-glutamyl-meso-2,6-diaminopimelate => ADP + H+ + phosphate + UDP-N-acetylmuramoyl-L-alanyl-D-glutamyl-meso-2,6-diaminopimeloyl-D-alanyl-D-alanine  (cytosol)
   MetaNetX MNXR5251

26. phospho-N-acetylmuramoyl-pentapeptide-transferase (meso-2,6-diaminopimelate) (PAPPT3), EC 2.7.8.13
   Undecaprenyl phosphate + UDP-N-acetylmuramoyl-L-alanyl-D-glutamyl-meso-2,6-diaminopimeloyl-D-alanyl-D-alanine => Undecaprenyl-diphospho-N-acetylmuramoyl-L-alanyl-D-glutamyl-meso-2,6-diaminopimeloyl-D-alanyl-D-alanine + UMP  (cytosol)
   Genes: Escherichia_coli_536A__.RAST.CDS.596
   MetaNetX MNXR4101

27. UDP-N-acetylglucosamine-N-acetylmuramyl-(pentapeptide)pyrophosphoryl-undecaprenol N-acetylglucosamine transferase (UAGPT3), EC 2.4.1.227
   UDP-N-acetyl-alpha-D-glucosamine(2-) + Undecaprenyl-diphospho-N-acetylmuramoyl-L-alanyl-D-glutamyl-meso-2,6-diaminopimeloyl-D-alanyl-D-alanine => H+ + Undecaprenyl-diphospho-N-acetylmuramoyl-(N-acetylglucosamine)-L-ala-D-glu-meso-2,6-diaminopimeloyl-D-ala-D-ala + UDP  (cytosol)
   Genes: Escherichia_coli_536A__.RAST.CDS.593
   MetaNetX MNXR55985

28. glutamine synthetase (uaagmda) (GLNSP3), EC 6.3.1.2
   ATP + Ammonium + Undecaprenyl-diphospho-N-acetylmuramoyl-(N-acetylglucosamine)-L-ala-D-glu-meso-2,6-diaminopimeloyl-D-ala-D-ala => ADP + H+ + phosphate + Undecaprenyl-diphospho-N-acetylmuramoyl-(N-acetylglucosamine)-L-alanyl-D-glutaminyl-meso-2,6-diaminopimeloyl-D-alanyl-D-alanine  (cytosol)
   Genes: Escherichia_coli_536A__.RAST.CDS.954
   MetaNetX MNXR83021

29. Peptidoglycan subunit synthesis (PEPGLY)
   Peptidoglycan polymer (n-1 subunits) + H+ + Undecaprenyl-diphospho-N-acetylmuramoyl-(N-acetylglucosamine)-L-ala-D-glu-meso-2,6-diaminopimeloyl-D-ala-D-ala => Peptidoglycan polymer (n subunits) + CO2 + Undecaprenyl diphosphate  (cytosol)
   Genes: Escherichia_coli_536A__.RAST.CDS.3725 or Escherichia_coli_536A__.RAST.CDS.536
   MetaNetX MNXR67415

30. undecaprenyl-diphosphatase (UDCPDP), EC 3.6.1.27
   H2O + Undecaprenyl diphosphate => H+ + phosphate + Undecaprenyl phosphate  (cytosol)
   Genes: Escherichia_coli_536A__.RAST.CDS.3611
   MetaNetX MNXR55989

31. UDP-N-acetylglucosamine:undecaprenylphosphate N-acetylglucosamine -1-phosphate transferase (ACGAMT), EC 2.7.8.33
   UDP-N-acetyl-alpha-D-glucosamine(2-) + Undecaprenyl phosphate => UMP + Undecaprenyl diphospho N-acetyl-glucosamine  (cytosol)
   Genes: Escherichia_coli_536A__.RAST.CDS.1799
   MetaNetX MNXR81467

32. phospho-N-acetylmuramoyl-pentapeptide-transferase (gamma-glutamate) (PAPPT2), EC 2.7.8.13
   UDP-N-acetylmuramoyl-L-alanyl-gamma-D-glutamyl-L-lysyl-D-alanyl-D-alanine + Undecaprenyl phosphate => Undecaprenyl-diphospho-N-acetylmuramoyl-L-alanyl-gamma-D-glutamyl-L-lysyl-D-alanyl-D-alanine + UMP  (cytosol)
   Genes: Escherichia_coli_536A__.RAST.CDS.596
   MetaNetX MNXR55822

33. UDP-N-acetylglucosamine-N-acetylmuramyl-(pentapeptide)pyrophosphoryl-undecaprenol N-acetylglucosamine transferase (UAGPT2), EC 2.4.1.227
   Undecaprenyl-diphospho-N-acetylmuramoyl-L-alanyl-gamma-D-glutamyl-L-lysyl-D-alanyl-D-alanine + UDP-N-acetyl-alpha-D-glucosamine(2-) => H+ + Undecaprenyl-diphospho-N-acetylmuramoyl-(N-acetylglucosamine)-L-alanyl-gamma-D-glutamyl-L-lysyl-D-alanyl-D-alanine + UDP  (cytosol)
   Genes: Escherichia_coli_536A__.RAST.CDS.593
   MetaNetX MNXR55984

34. glutamine synthetase (uaaGgla) (GLNSP2), EC 6.3.1.2
   ATP + Ammonium + Undecaprenyl-diphospho-N-acetylmuramoyl-(N-acetylglucosamine)-L-alanyl-gamma-D-glutamyl-L-lysyl-D-alanyl-D-alanine => ADP + H+ + phosphate + Undecaprenyl-diphospho-N-acetylmuramoyl-(N-acetylglucosamine)-L-alanyl-D-isoglutaminyl-L-lysyl-D-alanyl-D-alanine  (cytosol)
   Genes: Escherichia_coli_536A__.RAST.CDS.954
   MetaNetX MNXR83020

35. Undecaprenyl diphosphate synthase (UDCPDPS), EC 2.5.1.31
   Farnesyl diphosphate + 8 Isopentenyl diphosphate => 8 Diphosphate + Undecaprenyl diphosphate  (cytosol)
   Genes: Escherichia_coli_536A__.RAST.CDS.510
   MetaNetX MNXR55990

36. URFGTT, EC 2.1.1.-
   2-Octaprenyl-6-methoxy-1,4-benzoquinone + S-Adenosyl-L-methionine => 2-Octaprenyl-3-methyl-6-methoxy-1,4-benzoquinone + S-Adenosyl-L-homocysteine + H+  (cytosol)
   Genes: 562.374.964_13.peg
   MetaNetX MNXR56039

Genes: Escherichia_coli_536A__.RAST.CDS.1799, Escherichia_coli_536A__.RAST.CDS.3428, Escherichia_coli_536A__.RAST.CDS.3429, 562.374.1964_5_4.peg, Escherichia_coli_536A__.RAST.CDS.954, Escherichia_coli_536A__.RAST.CDS.1575, Escherichia_coli_536A__.RAST.CDS.3609, Escherichia_coli_536A__.RAST.CDS.4104, Escherichia_coli_536A__.RAST.CDS.596, Escherichia_coli_536A__.RAST.CDS.3725, Escherichia_coli_536A__.RAST.CDS.536, 562.374.4760_3.peg, Escherichia_coli_536A__.RAST.CDS.1793, Escherichia_coli_536A__.RAST.CDS.1792, Escherichia_coli_536A__.RAST.CDS.598, Escherichia_coli_536A__.RAST.CDS.593, Escherichia_coli_536A__.RAST.CDS.595, Escherichia_coli_536A__.RAST.CDS.592, Escherichia_coli_536A__.RAST.CDS.81, Escherichia_coli_536A__.RAST.CDS.3611, Escherichia_coli_536A__.RAST.CDS.510, 562.374.964_13.peg